Organism: Pectobacterium parmentieri. Proteins placed by automatic annotation (unreviewed entries).

Sub-pathway: L-cysteine from L-serine
Step 1 of 2: serine O-acetyltransferase (EC 2.3.1.30). Genes: W5S_4512 (A0A0H3I9A8)
  L-serine + acetyl-CoA = O-acetyl-L-serine + CoA [RHEA:24560]
Step 2 of 2: cysteine synthase (EC 2.5.1.47). Genes: W5S_0898 (A0A0H3HYU8)
  O-acetyl-L-serine + hydrogen sulfide = L-cysteine + acetate [RHEA:14829]

Pathway: L-cysteine biosynthesis (amino-acid biosynthesis) in Pectobacterium parmentieri.
